Pyrimidine biosynthesis in Candidatus Syntrophocurvum alkaliphilum

Genome GCF_009734445.1 (Clostridia); 8 of 10 orthologous groups present.

- PyrB, Asparta (COG0540; Hte carbamoyltransferase, catalytic subunit): SYNTR_RS05265 (WP_156203545.1, 313 aa)
- AllB, Dihydroorotase (COG0044; EC 3.5.2.3): SYNTR_RS05260 (WP_156203544.1, 428 aa)
- PyrD, Dihydroorotate dehydrogenase (COG0167; EC 1.3.5.2): SYNTR_RS05240 (WP_156204702.1, 301 aa)
- PyrE, Orotate phosphoribosyltransferase (COG0461; EC 2.4.2.10): SYNTR_RS05230 (WP_156203539.1, 192 aa)
- PyrF, Orotidine-5'-phosphate decarboxylase (COG0284; EC 4.1.1.23): SYNTR_RS05235 (WP_156203540.1, 239 aa)
- Adk, Adenylate kinase (COG0563; EC 2.7.4.3): SYNTR_RS10975 (WP_156204547.1, 216 aa)
- PyrH, Uridylate kinase (COG0528; EC 2.7.4.22): SYNTR_RS02935 (WP_156203120.1, 238 aa)
- PyrG, CTP synthase (UTP-ammonia lyase) (COG0504; EC 6.3.4.2): SYNTR_RS10445 (WP_156204452.1, 533 aa)
Not found in this genome: PyrC (COG0418), Ndk (COG0105)
